Organism: Robertmurraya kyonggiensis. Proteins placed by automatic annotation (unreviewed entries).

Sub-pathway: (S)-tetrahydrodipicolinate from L-aspartate
Step 1 of 4: aspartate kinase (EC 2.7.2.4). Genes: FA727_16510 (A0A4U1D0X4), FA727_07735 (A0A4V5P1Y8), dapG (FA727_03915, A0A4V5P3Z1)
  L-aspartate + ATP = 4-phospho-L-aspartate + ADP [RHEA:23776]
Step 2 of 4: aspartate-semialdehyde dehydrogenase (EC 1.2.1.11). Genes: asd (FA727_03910, A0A4U1D7Z3)
  L-aspartate 4-semialdehyde + phosphate + NADP(+) = 4-phospho-L-aspartate + NADPH + H(+) [RHEA:24284]
Step 3 of 4: 4-hydroxy-tetrahydrodipicolinate synthase (EC 4.3.3.7). Genes: dapA (FA727_03920, A0A4U1D895)
  L-aspartate 4-semialdehyde + pyruvate = (2S,4S)-4-hydroxy-2,3,4,5-tetrahydrodipicolinate + H2O + H(+) [RHEA:34171]
Step 4 of 4: 4-hydroxy-tetrahydrodipicolinate reductase (EC 1.17.1.8). Genes: dapB (FA727_09240, A0A4U1DBT4)
  (S)-2,3,4,5-tetrahydrodipicolinate + NADP(+) + H2O = (2S,4S)-4-hydroxy-2,3,4,5-tetrahydrodipicolinate + NADPH + H(+) [RHEA:35331]
  (S)-2,3,4,5-tetrahydrodipicolinate + NAD(+) + H2O = (2S,4S)-4-hydroxy-2,3,4,5-tetrahydrodipicolinate + NADH + H(+) [RHEA:35323]

Sub-pathway: LL-2,6-diaminopimelate from (S)-tetrahydrodipicolinate (acetylase route)
Step 1 of 3: tetrahydrodipicolinate N-acetyltransferase (EC 2.3.1.89). Genes: dapD (FA727_02775, A0A4U1D7G0)
  (S)-2,3,4,5-tetrahydrodipicolinate + acetyl-CoA + H2O = L-2-acetamido-6-oxoheptanedioate + CoA [RHEA:13085]
Step 3 of 3: N-acetyldiaminopimelate deacetylase (EC 3.5.1.47). Genes: FA727_02780 (A0A4U1D941)
  N-acetyl-(2S,6S)-2,6-diaminopimelate + H2O = (2S,6S)-2,6-diaminopimelate + acetate [RHEA:20405]

Sub-pathway: DL-2,6-diaminopimelate from LL-2,6-diaminopimelate
Step 1 of 1: diaminopimelate epimerase (EC 5.1.1.7). Genes: dapF (FA727_08470, A0A4V6WNE8)
  (2S,6S)-2,6-diaminopimelate = meso-2,6-diaminopimelate [RHEA:15393]

Sub-pathway: L-lysine from DL-2,6-diaminopimelate
Step 1 of 1: diaminopimelate decarboxylase (EC 4.1.1.20). Genes: lysA (FA727_09665, A0A4V5P1Y1)
  meso-2,6-diaminopimelate + H(+) = L-lysine + CO2 [RHEA:15101]

Pathway: L-lysine biosynthesis via DAP pathway (amino-acid biosynthesis) in Robertmurraya kyonggiensis.
